Purine nucleoside salvage in Microbacterium rhizomatis

Class: Purine metabolism. Proteins placed by automatic annotation (unreviewed entries).

Member: purine-nucleoside phosphorylase (EC 2.4.2.1). Genes: F6B43_06630 (A0A5J5J5D5)
  a purine 2'-deoxy-D-ribonucleoside + phosphate = a purine nucleobase + 2-deoxy-alpha-D-ribose 1-phosphate [RHEA:36431]
